Vesicle trafficking > anterograde trafficking > Coat protein II (COPII) coatomer machinery > coat protein recruiting > Sar1-GTPase-regulating protein *(Sec16)
Solanum tuberosum, MapMan bin assignment (Mercator4 v7, UniTato)

Identifier: 22.1.1.2.3
Parent bin: Vesicle trafficking > anterograde trafficking > Coat protein II (COPII) coatomer machinery > coat protein recruiting

Genes assigned to this bin (6):
- Soltu.DM.01G013980
- Soltu.DM.08G000630
- Sotub10g006160
- Soltu.DM.08G000600
- Soltu.DM.01G013960
- Soltu.DM.01G013950
